One subsystem of EMBL GEMs Kibdelosporangium aridum DSM 43828, a genome-scale metabolic model of Kibdelosporangium aridum DSM 43828: 128 reactions and 64 genes.
The model file names no subsystems; reactions are grouped by the subsystem or pathway that their identifiers have in BiGG, VMH, KEGG or MetaCyc, so a group may be only a fragment of its pathway.

reaction | equation | compartment | EC | gene rule | PMID
3-oxoacyl-[acyl-carrier-protein] reductase (n-C4:0) | Acetoacetyl-ACP + H+ + NADPH ⇌ (3R)-3-Hydroxyacyl-[acyl-carrier protein] + NADP+ | cytosol | 1.1.1.100 | WP_033381319.1 or WP_084428747.1 or WP_084430637.1 or WP_084434556.1 | -
3-hydroxyacyl-[acyl-carrier-protein] dehydratase (n-C4:0) | (3R)-3-Hydroxyacyl-[acyl-carrier protein] → But-2-enoyl-[acyl-carrier protein] + H2O | cytosol | 4.2.1.58 | WP_051896846.1 or WP_084430521.1 | -
Enoyl-[acyl-carrier-protein] reductase (NADH) (n-C4:0) | But-2-enoyl-[acyl-carrier protein] + H+ + NADH → Butyryl-ACP (n-C4:0ACP) + NAD+ | cytosol | 2.3.1.- | WP_084428702.1 | -
3-oxoacyl-[acyl-carrier-protein] synthase (n-C6:0) | Butyryl-ACP (n-C4:0ACP) + H+ + Malonyl-[acyl-carrier protein] → 3-Oxohexanoyl-[acyl-carrier protein] + Acyl carrier protein + CO2 | cytosol | 2.3.1.86 | WP_033381314.1 or WP_084428639.1 or WP_084430762.1 or WP_084431693.1 or WP_084433585.1 | -
3-oxoacyl-[acyl-carrier-protein] reductase (n-C6:0) | 3-Oxohexanoyl-[acyl-carrier protein] + H+ + NADPH ⇌ (R)-3-Hydroxyhexanoyl-[acyl-carrier protein] + NADP+ | cytosol | 2.3.1.86 | WP_033381319.1 or WP_084428747.1 or WP_084430637.1 or WP_084434556.1 | -
3-hydroxyacyl-[acyl-carrier-protein] dehydratase (n-C6:0) | (R)-3-Hydroxyhexanoyl-[acyl-carrier protein] → H2O + Trans-Hex-2-enoyl-[acyl-carrier protein] | cytosol | 4.2.1.59 | WP_051896846.1 or WP_084430521.1 | -
Enoyl-[acyl-carrier-protein] reductase (NADH) (n-C6:0) | H+ + NADH + Trans-Hex-2-enoyl-[acyl-carrier protein] → Hexanoyl-ACP (n-C6:0ACP) + NAD+ | cytosol | 2.3.1.- | WP_084428702.1 | -
3-oxoacyl-[acyl-carrier-protein] synthase (n-C8:0) | H+ + Hexanoyl-ACP (n-C6:0ACP) + Malonyl-[acyl-carrier protein] → 3-Oxooctanoyl-[acyl-carrier protein] + Acyl carrier protein + CO2 | cytosol | 2.3.1.86 | WP_033381314.1 or WP_084428639.1 or WP_084430762.1 or WP_084431693.1 or WP_084433585.1 | -
3-oxoacyl-[acyl-carrier-protein] reductase (n-C8:0) | 3-Oxooctanoyl-[acyl-carrier protein] + H+ + NADPH ⇌ (R)-3-Hydroxyoctanoyl-[acyl-carrier protein] + NADP+ | cytosol | 2.3.1.86 | WP_033381319.1 or WP_084428747.1 or WP_084430637.1 or WP_084434556.1 | -
3-hydroxyacyl-[acyl-carrier-protein] dehydratase (n-C8:0) | (R)-3-Hydroxyoctanoyl-[acyl-carrier protein] → H2O + Trans-Oct-2-enoyl-[acyl-carrier protein] | cytosol | 4.2.1.59 | WP_051896846.1 or WP_084430521.1 | -
Enoyl-[acyl-carrier-protein] reductase (NADH) (n-C8:0) | H+ + NADH + Trans-Oct-2-enoyl-[acyl-carrier protein] → NAD+ + Octanoyl-ACP (n-C8:0ACP) | cytosol | 2.3.1.- | WP_084428702.1 | -
3-oxoacyl-[acyl-carrier-protein] synthase (n-C10:0) | H+ + Malonyl-[acyl-carrier protein] + Octanoyl-ACP (n-C8:0ACP) → 3-Oxodecanoyl-[acyl-carrier protein] + Acyl carrier protein + CO2 | cytosol | 2.3.1.86 | WP_033381314.1 or WP_084428639.1 or WP_084430762.1 or WP_084431693.1 or WP_084433585.1 | -
3-oxoacyl-[acyl-carrier-protein] reductase (n-C10:0) | 3-Oxodecanoyl-[acyl-carrier protein] + H+ + NADPH ⇌ (R)-3-Hydroxydecanoyl-[acyl-carrier protein] + NADP+ | cytosol | 2.3.1.86 | WP_033381319.1 or WP_084428747.1 or WP_084430637.1 or WP_084434556.1 | -
3-hydroxyacyl-[acyl-carrier-protein] dehydratase (n-C10:0) | (R)-3-Hydroxydecanoyl-[acyl-carrier protein] → H2O + Trans-Dec-2-enoyl-[acyl-carrier protein] | cytosol | 4.2.1.59 | WP_051896846.1 or WP_084430521.1 | -
Enoyl-[acyl-carrier-protein] reductase (NADH) (n-C10:0) | H+ + NADH + Trans-Dec-2-enoyl-[acyl-carrier protein] → Decanoyl-ACP (n-C10:0ACP) + NAD+ | cytosol | 2.3.1.- | WP_084428702.1 | -
3-oxoacyl-[acyl-carrier-protein] synthase (n-C12:0) | Decanoyl-ACP (n-C10:0ACP) + H+ + Malonyl-[acyl-carrier protein] → 3-Oxododecanoyl-[acyl-carrier protein] + Acyl carrier protein + CO2 | cytosol | 2.3.1.86 | WP_033381314.1 or WP_084428639.1 or WP_084430762.1 or WP_084431693.1 or WP_084433585.1 | -
3-oxoacyl-[acyl-carrier-protein] reductase (n-C12:0) | 3-Oxododecanoyl-[acyl-carrier protein] + H+ + NADPH ⇌ (R)-3-Hydroxydodecanoyl-[acyl-carrier protein] + NADP+ | cytosol | 2.3.1.86 | WP_033381319.1 or WP_084428747.1 or WP_084430637.1 or WP_084434556.1 | -
3-hydroxyacyl-[acyl-carrier-protein] dehydratase (n-C12:0) | (R)-3-Hydroxydodecanoyl-[acyl-carrier protein] → H2O + Trans-Dodec-2-enoyl-[acyl-carrier protein] | cytosol | 4.2.1.59 | WP_051896846.1 or WP_084430521.1 | -
Enoyl-[acyl-carrier-protein] reductase (NADH) (n-C12:0) | H+ + NADH + Trans-Dodec-2-enoyl-[acyl-carrier protein] → Dodecanoyl-ACP (n-C12:0ACP) + NAD+ | cytosol | 2.3.1.- | WP_084428702.1 | -
3-oxoacyl-[acyl-carrier-protein] synthase (n-C14:0) | Dodecanoyl-ACP (n-C12:0ACP) + H+ + Malonyl-[acyl-carrier protein] → 3-Oxotetradecanoyl-[acyl-carrier protein] + Acyl carrier protein + CO2 | cytosol | 2.3.1.86 | WP_033381314.1 or WP_084428639.1 or WP_084430762.1 or WP_084431693.1 or WP_084433585.1 | -
3-oxoacyl-[acyl-carrier-protein] reductase (n-C14:0) | 3-Oxotetradecanoyl-[acyl-carrier protein] + H+ + NADPH ⇌ (R)-3-Hydroxytetradecanoyl-[acyl-carrier protein] + NADP+ | cytosol | 2.3.1.86 | WP_033381319.1 or WP_084428747.1 or WP_084430637.1 or WP_084434556.1 | -
3-hydroxyacyl-[acyl-carrier-protein] dehydratase (n-C14:0) | (R)-3-Hydroxytetradecanoyl-[acyl-carrier protein] → H2O + Trans-Tetradec-2-enoyl-[acyl-carrier protein] | cytosol | 4.2.1.59 | WP_051896846.1 or WP_084430521.1 | -
Enoyl-[acyl-carrier-protein] reductase (NADH) (n-C14:0) | H+ + NADH + Trans-Tetradec-2-enoyl-[acyl-carrier protein] → Myristoyl-ACP (n-C14:0ACP) + NAD+ | cytosol | 2.3.1.- | WP_084428702.1 | -
3-oxoacyl-[acyl-carrier-protein] synthase (n-C16:0) | H+ + Malonyl-[acyl-carrier protein] + Myristoyl-ACP (n-C14:0ACP) → 3-Oxohexadecanoyl-[acyl-carrier protein] + Acyl carrier protein + CO2 | cytosol | 2.3.1.86 | WP_033381314.1 or WP_084428639.1 or WP_084430762.1 or WP_084431693.1 or WP_084433585.1 | -
3-oxoacyl-[acyl-carrier-protein] reductase (n-C16:0) | 3-Oxohexadecanoyl-[acyl-carrier protein] + H+ + NADPH ⇌ R-3-hydroxypalmitoyl-[acyl-carrier protein] + NADP+ | cytosol | 2.3.1.86 | WP_033381319.1 or WP_084428747.1 or WP_084430637.1 or WP_084434556.1 | -
3-hydroxyacyl-[acyl-carrier-protein] dehydratase (n-C16:0) | R-3-hydroxypalmitoyl-[acyl-carrier protein] → H2O + Trans-Hexadec-2-enoyl-[acyl-carrier protein] | cytosol | 4.2.1.59 | WP_051896846.1 or WP_084430521.1 | -
Enoyl-[acyl-carrier-protein] reductase (NADH) (n-C16:0) | H+ + NADH + Trans-Hexadec-2-enoyl-[acyl-carrier protein] → NAD+ + Palmitoyl-ACP (n-C16:0ACP) | cytosol | 1.3.1.9 | WP_084428702.1 | -
3-oxoacyl-[acyl-carrier-protein] synthase (n-C18:0) | H+ + Malonyl-[acyl-carrier protein] + Palmitoyl-ACP (n-C16:0ACP) → 3-Oxooctadecanoyl-[acyl-carrier protein] + Acyl carrier protein + CO2 | cytosol | 2.3.1.41 | WP_033381314.1 or WP_084428639.1 or WP_084430762.1 or WP_084431693.1 or WP_084433585.1 | -
3-oxoacyl-[acyl-carrier-protein] reductase (n-C18:0) | 3-Oxooctadecanoyl-[acyl-carrier protein] + H+ + NADPH ⇌ (R)-3-Hydroxyoctadecanoyl-[acyl-carrier protein] + NADP+ | cytosol | 1.1.1.100 | WP_033381319.1 or WP_084428747.1 or WP_084430637.1 or WP_084434556.1 | -
3-hydroxyacyl-[acyl-carrier-protein] dehydratase (n-C18:0) | (R)-3-Hydroxyoctadecanoyl-[acyl-carrier protein] → H2O + Trans-octadec-2-enoyl-[acyl-carrier protein] | cytosol | 4.2.1.61 | WP_051896846.1 or WP_084430521.1 | -
Enoyl-[acyl-carrier-protein] reductase (NADH) (n-C18:0) | H+ + NADH + Trans-octadec-2-enoyl-[acyl-carrier protein] → NAD+ + Octadecanoyl-ACP (n-C18:0ACP) | cytosol | 1.3.1.9 | WP_084428702.1 | -
Enoyl-[acyl-carrier-protein] reductase (NADPH) (n-C18:0) | H+ + NADPH + Trans-octadec-2-enoyl-[acyl-carrier protein] → NADP+ + Octadecanoyl-ACP (n-C18:0ACP) | cytosol | 1.3.1.10 | WP_033388861.1 | -
Acyl-[acyl-carrier-protein] synthetase (n-C14:0) | Acyl carrier protein + ATP + Tetradecanoate (n-C14:0) → AMP + Myristoyl-ACP (n-C14:0ACP) + Diphosphate | cytosol | 6.2.1.20 | WP_084427149.1 or WP_084427439.1 or (WP_084427439.1 and WP_084431697.1) | -
Acyl-[acyl-carrier-protein] synthetase  (n-C14:1) | Acyl carrier protein + ATP + Tetradecenoate (n-C14:1) → AMP + Diphosphate + Cis-tetradec-7-enoyl-[acyl-carrier protein] (n-C14:1) | cytosol | 6.2.1.20 | WP_084427149.1 or WP_084427439.1 or (WP_084427439.1 and WP_084431697.1) | -
3-oxoacyl-[acyl-carrier-protein] synthase (n-C16:1) | H+ + Malonyl-[acyl-carrier protein] + Cis-tetradec-7-enoyl-[acyl-carrier protein] (n-C14:1) → 3-oxo-cis-palm-9-eoyl-[acyl-carrier protein] + Acyl carrier protein + CO2 | cytosol | 2.3.1.41 | WP_084430762.1 or WP_084431693.1 or WP_084433585.1 | -
3-oxoacyl-[acyl-carrier-protein] reductase (n-C16:1) | 3-oxo-cis-palm-9-eoyl-[acyl-carrier protein] + H+ + NADPH → (R)-3-hydroxy-cis-palm-9-eoyl-[acyl-carrier protein] + NADP+ | cytosol | 1.1.1.100 | WP_033381319.1 or WP_084428747.1 or WP_084430637.1 or WP_084434556.1 | -
3-hydroxyacyl-[acyl-carrier-protein] dehydratase (n-C16:1) | (R)-3-hydroxy-cis-palm-9-eoyl-[acyl-carrier protein] → H2O + Trans-3-cis-9-palmitoleoyl-[acyl-carrier protein] | cytosol | 4.2.1.61 | WP_051896846.1 or WP_084430521.1 | -
Enoyl-[acyl-carrier-protein] reductase (NADH) (n-C16:1) | H+ + NADH + Trans-3-cis-9-palmitoleoyl-[acyl-carrier protein] → Cis-hexadec-9-enoyl-[acyl-carrier protein] (n-C16:1) + NAD+ | cytosol | 1.3.1.9 | WP_084428702.1 | -
3-oxoacyl-[acyl-carrier-protein] synthase (n-C18:1) | H+ + Cis-hexadec-9-enoyl-[acyl-carrier protein] (n-C16:1) + Malonyl-[acyl-carrier protein] → 3-oxo-cis-vacc-11-enoyl-[acyl-carrier protein] + Acyl carrier protein + CO2 | cytosol | 2.3.1.179 | WP_033381314.1 or WP_084428639.1 or WP_084430762.1 or WP_084431693.1 or WP_084433585.1 | -
3-oxoacyl-[acyl-carrier-protein] reductase (n-C18:1) | 3-oxo-cis-vacc-11-enoyl-[acyl-carrier protein] + H+ + NADPH → (R)-3-hydroxy-cis-vacc-11-enoyl-[acyl-carrier protein] + NADP+ | cytosol | 1.1.1.100 | WP_033381319.1 or WP_084428747.1 or WP_084430637.1 or WP_084434556.1 | -
3-hydroxyacyl-[acyl-carrier-protein] dehydratase (n-C18:1) | (R)-3-hydroxy-cis-vacc-11-enoyl-[acyl-carrier protein] → H2O + Trans-3-cis-11-vacceoyl-[acyl-carrier protein] | cytosol | 4.2.1.61 | WP_051896846.1 or WP_084430521.1 | -
Enoyl-[acyl-carrier-protein] reductase (NADH) (n-C18:1) | H+ + NADH + Trans-3-cis-11-vacceoyl-[acyl-carrier protein] → NAD+ + Cis-octadec-11-enoyl-[acyl-carrier protein] (n-C18:1) | cytosol | 1.3.1.9 | WP_084428702.1 | -
Enoyl-[acyl-carrier-protein] reductase (NADPH) (n-C18:1) | H+ + NADPH + Trans-3-cis-11-vacceoyl-[acyl-carrier protein] → NADP+ + Cis-octadec-11-enoyl-[acyl-carrier protein] (n-C18:1) | cytosol | 1.3.1.10 | WP_033388861.1 | -
Acyl-[acyl-carrier-protein] synthetase  (n-C16:0) | Acyl carrier protein + ATP + Hexadecanoate (n-C16:0) → AMP + Palmitoyl-ACP (n-C16:0ACP) + Diphosphate | cytosol | 6.2.1.20 | WP_084427149.1 or WP_084427439.1 or (WP_084427439.1 and WP_084431697.1) | -
Acyl-[acyl-carrier-protein] synthetase  (n-C16:1) | Acyl carrier protein + ATP + Hexadecenoate (n-C16:1) → AMP + Cis-hexadec-9-enoyl-[acyl-carrier protein] (n-C16:1) + Diphosphate | cytosol | - | WP_084427149.1 or WP_084427439.1 or (WP_084427439.1 and WP_084431697.1) | -
Acyl-[acyl-carrier-protein] synthetase  (n-C18:1) | Acyl carrier protein + ATP + Octadecenoate (n-C18:1) → AMP + Cis-octadec-11-enoyl-[acyl-carrier protein] (n-C18:1) + Diphosphate | cytosol | - | WP_084427149.1 or WP_084427439.1 or (WP_084427439.1 and WP_084431697.1) | -
Acyl-[acyl-carrier-protein] synthetase  (n-C18:0) | Acyl carrier protein + ATP + Octadecanoate (n-C18:0) → AMP + Octadecanoyl-ACP (n-C18:0ACP) + Diphosphate | cytosol | 6.2.1.20 | WP_084427149.1 or (WP_084427439.1 and WP_084431697.1) | -
Acyl-[acyl-carrier-protein] synthetase  (n-C12:0) | Acyl carrier protein + ATP + Dodecanoate (n-C12:0) → AMP + Dodecanoyl-ACP (n-C12:0ACP) + Diphosphate | cytosol | 6.2.1. | WP_084427149.1 or (WP_084427439.1 and WP_084431697.1) | -
Acyl-[acyl-carrier-protein] synthetase  (n-C10:0) | Acyl carrier protein + ATP + Decanoate (n-C10:0) → AMP + Decanoyl-ACP (n-C10:0ACP) + Diphosphate | cytosol | 6.2.1.20 | WP_084427149.1 or (WP_084427439.1 and WP_084431697.1) | -
Acyl-[acyl-carrier-protein] synthetase  (n-C8:0) | Acyl carrier protein + ATP + Octanoate (n-C8:0) → AMP + Octanoyl-ACP (n-C8:0ACP) + Diphosphate | cytosol | 6.2.1. | WP_084427149.1 or (WP_084427439.1 and WP_084431697.1) | -
Enoyl-[acyl-carrier-protein] reductase (NADPH) (n-C16:1) | H+ + NADPH + Trans-3-cis-9-palmitoleoyl-[acyl-carrier protein] → Cis-hexadec-9-enoyl-[acyl-carrier protein] (n-C16:1) + NADP+ | cytosol | 1.3.1.10 | WP_033388861.1 | -
Enoyl-[acyl-carrier-protein] reductase (NADPH) (n-C16:0) | H+ + NADPH + Trans-Hexadec-2-enoyl-[acyl-carrier protein] → NADP+ + Palmitoyl-ACP (n-C16:0ACP) | cytosol | 1.3.1.10 | WP_033388861.1 | -
Enoyl-[acyl-carrier-protein] reductase (NADPH) (n-C14:0) | H+ + NADPH + Trans-Tetradec-2-enoyl-[acyl-carrier protein] → Myristoyl-ACP (n-C14:0ACP) + NADP+ | cytosol | 2.3.1.86 | WP_033388861.1 | -
Enoyl-[acyl-carrier-protein] reductase (NADPH) (n-C12:0) | H+ + NADPH + Trans-Dodec-2-enoyl-[acyl-carrier protein] → Dodecanoyl-ACP (n-C12:0ACP) + NADP+ | cytosol | 2.3.1.86 | WP_033388861.1 | -
Enoyl-[acyl-carrier-protein] reductase (NADPH) (n-C10:0) | H+ + NADPH + Trans-Dec-2-enoyl-[acyl-carrier protein] → Decanoyl-ACP (n-C10:0ACP) + NADP+ | cytosol | 2.3.1.86 | WP_033388861.1 | -
Trans-2-decenoyl-ACP isomerase | Trans-Dec-2-enoyl-[acyl-carrier protein] ⇌ Cis-dec-3-enoyl-[acyl-carrier protein] (n-C10:1) | cytosol | - | WP_051896846.1 or WP_084430521.1 | -
3-oxoacyl-[acyl-carrier-protein] synthase (n-C12:1) | Cis-dec-3-enoyl-[acyl-carrier protein] (n-C10:1) + H+ + Malonyl-[acyl-carrier protein] → 3-oxo-cis-dodec-5-enoyl-[acyl-carrier protein] + Acyl carrier protein + CO2 | cytosol | 2.3.1.41 | WP_084430762.1 or WP_084431693.1 or WP_084433585.1 | -
3-oxoacyl-[acyl-carrier-protein] reductase (n-C12:1) | 3-oxo-cis-dodec-5-enoyl-[acyl-carrier protein] + H+ + NADPH → (R)-3-hydroxy-cis-dodec-5-enoyl-[acyl-carrier protein] + NADP+ | cytosol | 1.1.1.100 | WP_033381319.1 or WP_084428747.1 or WP_084430637.1 or WP_084434556.1 | -
3-hydroxyacyl-[acyl-carrier-protein] dehydratase (n-C12:1) | (R)-3-hydroxy-cis-dodec-5-enoyl-[acyl-carrier protein] → H2O + Trans-3-cis-5-dodecenoyl-[acyl-carrier protein] | cytosol | 4.2.1.61 | WP_051896846.1 or WP_084430521.1 | -
Enoyl-[acyl-carrier-protein] reductase (NADH) (n-C12:1) | H+ + NADH + Trans-3-cis-5-dodecenoyl-[acyl-carrier protein] → Cis-dodec-5-enoyl-[acyl-carrier protein] (n-C12:1) + NAD+ | cytosol | 1.3.1.9 | WP_084428702.1 | -
3-oxoacyl-[acyl-carrier-protein] synthase (n-C14:1) | Cis-dodec-5-enoyl-[acyl-carrier protein] (n-C12:1) + H+ + Malonyl-[acyl-carrier protein] → 3-oxo-cis-myristol-7-eoyl-[acyl-carrier protein] + Acyl carrier protein + CO2 | cytosol | 2.3.1.41 | WP_084430762.1 or WP_084431693.1 or WP_084433585.1 | -
3-oxoacyl-[acyl-carrier-protein] reductase (n-C14:1) | 3-oxo-cis-myristol-7-eoyl-[acyl-carrier protein] + H+ + NADPH → (R)-3-hydroxy-cis-myristol-7-eoyl-[acyl-carrier protein] + NADP+ | cytosol | 1.1.1.100 | WP_033381319.1 or WP_084428747.1 or WP_084430637.1 or WP_084434556.1 | -
3-hydroxyacyl-[acyl-carrier-protein] dehydratase (n-C14:1) | (R)-3-hydroxy-cis-myristol-7-eoyl-[acyl-carrier protein] → H2O + Trans-3-cis-7-myristoleoyl-[acyl-carrier protein] | cytosol | 4.2.1.61 | WP_051896846.1 or WP_084430521.1 | -
Enoyl-[acyl-carrier-protein] reductase (NADH) (n-C14:1) | H+ + NADH + Trans-3-cis-7-myristoleoyl-[acyl-carrier protein] → NAD+ + Cis-tetradec-7-enoyl-[acyl-carrier protein] (n-C14:1) | cytosol | 1.3.1.9 | WP_084428702.1 | -
Enoyl-[acyl-carrier-protein] reductase (NADPH) (n-C14:1) | H+ + NADPH + Trans-3-cis-7-myristoleoyl-[acyl-carrier protein] → NADP+ + Cis-tetradec-7-enoyl-[acyl-carrier protein] (n-C14:1) | cytosol | 1.3.1.10 | WP_033388861.1 | -
Enoyl-[acyl-carrier-protein] reductase (NADPH) (n-C12:1) | H+ + NADPH + Trans-3-cis-5-dodecenoyl-[acyl-carrier protein] → Cis-dodec-5-enoyl-[acyl-carrier protein] (n-C12:1) + NADP+ | cytosol | 1.3.1.10 | WP_033388861.1 | -
Enoyl-[acyl-carrier-protein] reductase (NADPH) (n-C8:0) | H+ + NADPH + Trans-Oct-2-enoyl-[acyl-carrier protein] → NADP+ + Octanoyl-ACP (n-C8:0ACP) | cytosol | 2.3.1.86 | WP_033388861.1 | -
Enoyl-[acyl-carrier-protein] reductase (NADPH) (n-C6:0) | H+ + NADPH + Trans-Hex-2-enoyl-[acyl-carrier protein] → Hexanoyl-ACP (n-C6:0ACP) + NADP+ | cytosol | 2.3.1.86 | WP_033388861.1 | -
Enoyl-[acyl-carrier-protein] reductase (NADPH) (n-C4:0) | But-2-enoyl-[acyl-carrier protein] + H+ + NADPH → Butyryl-ACP (n-C4:0ACP) + NADP+ | cytosol | 2.3.1.86 | WP_033388861.1 | -
D-alanine-D-alanine ligase (reversible) | 2 D-Alanine + ATP ⇌ ADP + D-Alanyl-D-alanine + H+ + Phosphate | cytosol | 6.3.2.4 | WP_084427195.1 or WP_084429553.1 | -
UDP-N-acetylmuramoyl-L-alanyl-D-glutamyl-meso-2,6-diaminopimeloyl-D-alanyl-D-alanine synthetase | D-Alanyl-D-alanine + ATP + UDP-N-acetylmuramoyl-L-alanyl-D-gamma-glutamyl-meso-2,6-diaminopimelate → ADP + H+ + Phosphate + UDP-N-acetylmuramoyl-L-alanyl-D-glutamyl-meso-2,6-diaminopimeloyl-D-alanyl-D-alanine | cytosol | 6.3.2.10 | WP_084428852.1 | -
Phospho-N-acetylmuramoyl-pentapeptide-transferase (meso-2,6-diaminopimelate) | Undecaprenyl phosphate + UDP-N-acetylmuramoyl-L-alanyl-D-glutamyl-meso-2,6-diaminopimeloyl-D-alanyl-D-alanine → Undecaprenyl-diphospho-N-acetylmuramoyl-L-alanyl-D-glutamyl-meso-2,6-diaminopimeloyl-D-alanyl-D-alanine + UMP | cytosol | 2.7.8.13 | WP_033381661.1 | -
UDP-N-acetylglucosamine-N-acetylmuramyl-(pentapeptide)pyrophosphoryl-undecaprenol N-acetylglucosamine transferase | UDP-N-acetyl-D-glucosamine + Undecaprenyl-diphospho-N-acetylmuramoyl-L-alanyl-D-glutamyl-meso-2,6-diaminopimeloyl-D-alanyl-D-alanine → H+ + Undecaprenyl-diphospho-N-acetylmuramoyl-(N-acetylglucosamine)-L-ala-D-glu-meso-2,6-diaminopimeloyl-D-ala-D-ala + UDP | cytosol | 2.4.1.227 | WP_084428850.1 | -
Ethanolamine ammonia-lyase | Ethanolamine → Acetaldehyde + Ammonium | cytosol | 4.3.1.7 | - | -
Fatty-acid-CoA ligase (decanoate transport via vectoral Co-A coupling) | ATP [cytosol] + CoA [cytosol] + Decanoate (n-C10:0) [periplasm] + H+ [periplasm] → AMP [cytosol] + Decanoyl-CoA (n-C10:0CoA) [cytosol] + H+ [cytosol] + Diphosphate [cytosol] | several | - | WP_084424902.1 or WP_084425974.1 or WP_084426259.1 or WP_084426522.1 or WP_084433253.1 or WP_084433319.1 or WP_084433498.1 or WP_084434487.1 | -
Fatty-acid-CoA thioesterase (decanoate) | Decanoyl-CoA (n-C10:0CoA) + H2O → CoA + Decanoate (n-C10:0) + H+ | cytosol | 3.1.2.2 | WP_084428774.1 | -
Fatty-acid-CoA ligase (dodecanoate transport via vectoral Co-A coupling) | ATP [cytosol] + CoA [cytosol] + Dodecanoate (n-C12:0) [periplasm] + H+ [periplasm] → AMP [cytosol] + Dodecanoyl-CoA (n-C12:0CoA) [cytosol] + H+ [cytosol] + Diphosphate [cytosol] | several | - | WP_084424902.1 or WP_084425974.1 or WP_084426259.1 or WP_084426522.1 or WP_084433253.1 or WP_084433319.1 or WP_084433498.1 or WP_084434487.1 | -
Fatty-acid-CoA thioesterase (dodecanoate) | Dodecanoyl-CoA (n-C12:0CoA) + H2O → CoA + Dodecanoate (n-C12:0) + H+ | cytosol | 3.1.2.2 | WP_084428774.1 | -
Fatty-acid-CoA ligase (tetradecanoate transport via vectoral Co-A coupling) | ATP [cytosol] + CoA [cytosol] + H+ [periplasm] + Tetradecanoate (n-C14:0) [periplasm] → AMP [cytosol] + H+ [cytosol] + Diphosphate [cytosol] + Tetradecanoyl-CoA (n-C14:0CoA) [cytosol] | several | - | WP_084424902.1 or WP_084425974.1 or WP_084426259.1 or WP_084426522.1 or WP_084433253.1 or WP_084433319.1 or WP_084433498.1 or WP_084434487.1 | -
Fatty-acid-CoA thioesterase (tetradecanoate) | H2O + Tetradecanoyl-CoA (n-C14:0CoA) → CoA + H+ + Tetradecanoate (n-C14:0) | cytosol | 3.1.2.2 | WP_084428774.1 | -
Fatty-acid-CoA ligase (tetradecenoate transport via vectoral Co-A coupling) | ATP [cytosol] + CoA [cytosol] + H+ [periplasm] + Tetradecenoate (n-C14:1) [periplasm] → AMP [cytosol] + H+ [cytosol] + Diphosphate [cytosol] + Tetradecenoyl-CoA (n-C14:1CoA) [cytosol] | several | - | WP_084424902.1 or WP_084425974.1 or WP_084426259.1 or WP_084426522.1 or WP_084433319.1 or WP_084433498.1 or WP_084434487.1 | -
Fatty-acid-CoA thioesterase (tetradecenoate) | H2O + Tetradecenoyl-CoA (n-C14:1CoA) → CoA + H+ + Tetradecenoate (n-C14:1) | cytosol | - | WP_084428774.1 | -
Fatty-acid-CoA ligase (hexadecanoate transport via vectoral Co-A coupling) | ATP [cytosol] + CoA [cytosol] + H+ [periplasm] + Hexadecanoate (n-C16:0) [periplasm] → AMP [cytosol] + H+ [cytosol] + Palmitoyl-CoA (n-C16:0CoA) [cytosol] + Diphosphate [cytosol] | several | - | WP_084424902.1 or WP_084425974.1 or WP_084426259.1 or WP_084426522.1 or WP_084433253.1 or WP_084433319.1 or WP_084433498.1 or WP_084434487.1 | -
Fatty-acid-CoA thioesterase (hexadecanoate) | H2O + Palmitoyl-CoA (n-C16:0CoA) → CoA + H+ + Hexadecanoate (n-C16:0) | cytosol | 3.1.2.22 | WP_084428774.1 | -
Fatty-acid-CoA ligase (hexadecenoate transport via vectoral Co-A coupling) | ATP [cytosol] + CoA [cytosol] + H+ [periplasm] + Hexadecenoate (n-C16:1) [periplasm] → AMP [cytosol] + H+ [cytosol] + Hexadecenoyl-CoA (n-C16:1CoA) [cytosol] + Diphosphate [cytosol] | several | - | WP_084424902.1 or WP_084425974.1 or WP_084426259.1 or WP_084426522.1 or WP_084433319.1 or WP_084433498.1 or WP_084434487.1 | -
Fatty-acid-CoA thioesterase (hexadecenoate) | H2O + Hexadecenoyl-CoA (n-C16:1CoA) → CoA + H+ + Hexadecenoate (n-C16:1) | cytosol | - | WP_084428774.1 | -
Fatty-acid-CoA ligase (octadecanoate transport via vectoral Co-A coupling) | ATP [cytosol] + CoA [cytosol] + H+ [periplasm] + Octadecanoate (n-C18:0) [periplasm] → AMP [cytosol] + H+ [cytosol] + Diphosphate [cytosol] + Stearoyl-CoA (n-C18:0CoA) [cytosol] | several | - | WP_084424902.1 or WP_084425974.1 or WP_084426259.1 or WP_084426522.1 or WP_084433319.1 or WP_084433498.1 or WP_084434487.1 | -
Fatty-acid-CoA thioesterase (octadecanoate) | H2O + Stearoyl-CoA (n-C18:0CoA) → CoA + H+ + Octadecanoate (n-C18:0) | cytosol | 3.1.2.2 | WP_084428774.1 | -
Fatty-acid-CoA ligase (octadecenoate transport via vectoral Co-A coupling) | ATP [cytosol] + CoA [cytosol] + H+ [periplasm] + Octadecenoate (n-C18:1) [periplasm] → AMP [cytosol] + H+ [cytosol] + Octadecenoyl-CoA (n-C18:1CoA) [cytosol] + Diphosphate [cytosol] | several | - | WP_084424902.1 or WP_084425974.1 or WP_084426259.1 or WP_084426522.1 or WP_084433319.1 or WP_084433498.1 or WP_084434487.1 | -
Fatty-acid-CoA thioesterase (octadecenoate) | H2O + Octadecenoyl-CoA (n-C18:1CoA) → CoA + H+ + Octadecenoate (n-C18:1) | cytosol | - | WP_084428774.1 | -
Fatty-acid-CoA ligase (hexanoate transport via vectoral Co-A coupling) | ATP [cytosol] + CoA [cytosol] + H+ [periplasm] + Hexanoate (n-C6:0) [periplasm] → AMP [cytosol] + H+ [cytosol] + Hexanoyl-CoA (n-C6:0CoA) [cytosol] + Diphosphate [cytosol] | several | - | WP_084424902.1 or WP_084425974.1 or WP_084426259.1 or WP_084426522.1 or WP_084433253.1 or WP_084433319.1 or WP_084433498.1 or WP_084434487.1 | -
Fatty-acid-CoA thioesterase (hexanoate) | H2O + Hexanoyl-CoA (n-C6:0CoA) → CoA + H+ + Hexanoate (n-C6:0) | cytosol | - | WP_084428774.1 | -
Fatty-acid-CoA ligase (octanoate transport via vectoral Co-A coupling) | ATP [cytosol] + CoA [cytosol] + H+ [periplasm] + Octanoate (n-C8:0) [periplasm] → AMP [cytosol] + H+ [cytosol] + Octanoyl-CoA (n-C8:0CoA) [cytosol] + Diphosphate [cytosol] | several | - | WP_084424902.1 or WP_084425974.1 or WP_084426259.1 or WP_084426522.1 or WP_084433253.1 or WP_084433319.1 or WP_084433498.1 or WP_084434487.1 | -
Fatty-acid-CoA thioesterase (octanoate) | H2O + Octanoyl-CoA (n-C8:0CoA) → CoA + H+ + Octanoate (n-C8:0) | cytosol | - | WP_084428774.1 | -
Glucosamine-1-phosphate N-acetyltransferase | Acetyl-CoA + D-Glucosamine 1-phosphate → N-Acetyl-D-glucosamine 1-phosphate + CoA + H+ | cytosol | 2.3.1.157 | WP_033383481.1 or WP_084424840.1 or WP_084435082.1 | -
UDP-N-acetylglucosamine diphosphorylase | N-Acetyl-D-glucosamine 1-phosphate + H+ + UTP → Diphosphate + UDP-N-acetyl-D-glucosamine | cytosol | 2.7.7.23 | WP_033383481.1 or WP_084424840.1 or WP_084435082.1 | -
UDP-N-acetylglucosamine 1-carboxyvinyltransferase | Phosphoenolpyruvate + UDP-N-acetyl-D-glucosamine → Phosphate + UDP-N-acetyl-3-O-(1-carboxyvinyl)-D-glucosamine | cytosol | 2.5.1.7 | WP_033380817.1 | -
UDP-N-acetylenolpyruvoylglucosamine reductase | H+ + NADPH + UDP-N-acetyl-3-O-(1-carboxyvinyl)-D-glucosamine → NADP+ + UDP-N-acetylmuramate | cytosol | 1.3.1.98 | WP_084426555.1 | -
UDP-N-acetylmuramoyl-L-alanine synthetase | L-Alanine + ATP + UDP-N-acetylmuramate → ADP + H+ + Phosphate + UDP-N-acetylmuramoyl-L-alanine | cytosol | 6.3.2.8 | WP_033381657.1 | -
UDP-N-acetylmuramoyl-L-alanyl-D-glutamate synthetase | ATP + D-Glutamate + UDP-N-acetylmuramoyl-L-alanine → ADP + H+ + Phosphate + UDP-N-acetylmuramoyl-L-alanyl-D-glutamate | cytosol | 6.3.2.9 | WP_084428851.1 | -
UDP-N-acetylmuramoyl-L-alanyl-D-glutamyl-meso-2,6-diaminopimelate synthetase | Meso-2,6-Diaminoheptanedioate + ATP + UDP-N-acetylmuramoyl-L-alanyl-D-glutamate → ADP + H+ + Phosphate + UDP-N-acetylmuramoyl-L-alanyl-D-gamma-glutamyl-meso-2,6-diaminopimelate | cytosol | 6.3.2.13 | WP_084428853.1 | -
Alpha-D-glucose cytidylyltransferase | CTP + D-Glucose 1-phosphate + H+ ⇌ Diphosphate + CDP-glucose | cytosol | 2.7.7.33 | WP_084426695.1 | -
CDP glucose 4 6 dehydratase | CDP-glucose → H2O + CDP-4-dehydro-6-deoxy-D-glucose | cytosol | 4.2.1.45 | - | -
CDP 4 dehydro 6 deoxyglucose reductase | H+ + NADH + CDP-4-dehydro-6-deoxy-D-glucose → H2O + NAD+ + CDP-4-dehydro-3-6-dideoxy-D-glucose | cytosol | - | - | -
CDP abequose synthase | H+ + NADH + CDP-4-dehydro-3-6-dideoxy-D-glucose → NAD+ + CDP-abequose | cytosol | - | - | -
Abequosyl transferase | CDP-abequose + Undecaprenyl diphosphate galactose-rhamnose-mannose → CDP + H+ + Undecaprenyl diphosphate galactose-rhamnose-mannose-abequose | cytosol | - | - | -
O-antigen Acetyl-Transferase | Acetyl-CoA + Undecaprenyl diphosphate galactose-rhamnose-mannose-abequose → CoA + Undecaprenyl diphosphate galactose-rhamnose-mannose-abequose-acetyl | cytosol | - | - | -
Glucose-1-phosphate thymidylyltransferase | DTTP + D-Glucose 1-phosphate + H+ → DTDPglucose + Diphosphate | cytosol | 2.7.7.24 | WP_033392103.1 or WP_084426431.1 or WP_084426695.1 | -
DTDPglucose 4,6-dehydratase | DTDPglucose → DTDP-4-dehydro-6-deoxy-D-glucose + H2O | cytosol | 4.2.1.46 | WP_033385916.1 or WP_084424184.1 or WP_084425966.1 or WP_084433574.1 | -
DTDP-4-dehydrorhamnose 3,5-epimerase | DTDP-4-dehydro-6-deoxy-D-glucose → DTDP-4-dehydro-6-deoxy-L-mannose | cytosol | 5.1.3.13 | WP_033381966.1 or WP_084426688.1 | -
DTDP-4-dehydrorhamnose reductase | DTDP-4-dehydro-6-deoxy-L-mannose + H+ + NADPH → DTDP-L-rhamnose + NADP+ | cytosol | 1.1.1.133 | WP_084425964.1 | -
Rhamnosyl transferase | DTDP-L-rhamnose + Undecaprenyl diphosphate galactose → DTDP + H+ + Undecaprenyl diphosphate galactose-rhamnose | cytosol | - | - | -
Mannosyl transferase | GDP-D-mannose + Undecaprenyl diphosphate galactose-rhamnose → GDP + H+ + Undecaprenyl diphosphate galactose-rhamnose-mannose | cytosol | - | - | -
UTP-glucose-1-phosphate uridylyltransferase (irreversible) | D-Glucose 1-phosphate + H+ + UTP → Diphosphate + UDPglucose | cytosol | 2.7.7.9 | WP_084429485.1 | -
UDPglucose 6-dehydrogenase | H2O + 2 NAD+ + UDPglucose → 3 H+ + 2 NADH + UDP-D-glucuronate | cytosol | 1.1.1.22 | WP_084425091.1 or WP_084426614.1 or WP_084433573.1 | -
Glutamine-fructose-6-phosphate transaminase | D-Fructose 6-phosphate + L-Glutamine → D-Glucosamine 6-phosphate + L-Glutamate | cytosol | 2.6.1.16 | WP_033386458.1 or WP_084427919.1 or WP_084430547.1 | -
Phosphoglucosamine mutase | D-Glucosamine 1-phosphate ⇌ D-Glucosamine 6-phosphate | cytosol | 5.4.2.10 | - | -
Glutamate racemase | D-Glutamate ⇌ L-Glutamate | cytosol | 5.1.1.3 | WP_084432907.1 | -
Mannose-1-phosphate guanylyltransferase (GDP) | GDP + H+ + D-Mannose 1-phosphate → GDP-D-mannose + Phosphate | cytosol | 2.7.7.22 | WP_033389681.1 | -
GDP-mannose mannosyl hydrolase | GDP-D-mannose + H2O → GDP + H+ + D-Mannose | cytosol | - | - | -
Myo-inositol 1-phosphatase | H2O + 1D-myo-Inositol 1-phosphate → Myo-Inositol + Phosphate | cytosol | 3.1.3.25 | WP_033394098.1 or WP_084424264.1 or WP_084432564.1 | -
Murein polymerizing transglycosylase | 2 Undecaprenyl-diphospho-N-acetylmuramoyl-(N-acetylglucosamine)-L-ala-D-glu-meso-2,6-diaminopimeloyl-D-ala-D-ala → 2 H+ + Two linked disacharide pentapeptide murein units (uncrosslinked, middle of chain) + 2 Undecaprenyl diphosphate | extracellular space | - | WP_084430420.1 | -
Murein crosslinking transpeptidase 1A:(A2pm->D-ala) (periplasm) | Two linked disacharide pentapeptide murein units (uncrosslinked, middle of chain) → D-Alanine + Two disacharide linked murein units, pentapeptide crosslinked tetrapeptide (A2pm->D-ala) (middle of chain) | extracellular space | - | WP_084430420.1 | -
Murein crosslinking transpeptidase 1B:(A2pm->A2pm) (periplasm) | Two linked disacharide pentapeptide murein units (uncrosslinked, middle of chain) → D-Alanyl-D-alanine + Two disacharide linked murein units, pentapeptide corsslinked tripeptide (A2pm->A2pm) (middle of chain) | extracellular space | - | WP_084430420.1 | -
Murein polymerizing transglycosylase 2 (three linked units) | Two linked disacharide pentapeptide murein units (uncrosslinked, middle of chain) + Undecaprenyl-diphospho-N-acetylmuramoyl-(N-acetylglucosamine)-L-ala-D-glu-meso-2,6-diaminopimeloyl-D-ala-D-ala → H+ + Three linked disacharide pentapeptide murein units (uncrosslinked, middle of chain) + Undecaprenyl diphosphate | extracellular space | - | WP_084430420.1 | -
Murein crosslinking transpeptidase 1A:(A2pm->D-ala) (periplasm) | Three linked disacharide pentapeptide murein units (uncrosslinked, middle of chain) → 2 D-Alanine + Three disacharide linked murein units (pentapeptide crosslinked tetrapeptide (A2pm->D-ala) tetrapeptide corsslinked tetrapeptide (A2pm->D-ala)) (middle of chain) | extracellular space | - | WP_084430420.1 | -
Undecaprenyl-diphosphatase | H2O + Undecaprenyl diphosphate → H+ + Phosphate + Undecaprenyl phosphate | cytosol | - | WP_033386658.1 or WP_084424751.1 or WP_084425166.1 | -
Undecaprenol-phosphate galactosephosphotransferase | 2 H+ + Undecaprenyl phosphate + UDPgalactose → UMP + Undecaprenyl diphosphate galactose | cytosol | - | - | -

Subsystem: Cell Envelope Biosynthesis